Tyrosine metabolism - Halomicrobium mukohataei
KEGG pathway hmu00350
Organism: Halomicrobium mukohataei (Prokaryotes > Archaea > Methanobacteriota > Halomicrobium)
The steps and any description are KEGG's general ones. This genome's genes are matched to them by orthology.
Class: Metabolism > Amino acid metabolism

[Reactions]
L-Tyrosine <=> 3-(4-Hydroxyphenyl)pyruvate. L-Tyrosine + 2-Oxoglutarate <=> 3-(4-Hydroxyphenyl)pyruvate + L-Glutamate (R00734, EC 2.6.1.1, 2.6.1.9). Catalysed by aspartate aminotransferase: Hmuk_2821, Hmuk_1911, Hmuk_2962; histidinol-phosphate aminotransferase: Hmuk_2375.
L-Tyrosine => Tyramine. L-Tyrosine <=> Tyramine + CO2 (R00736, EC 4.1.1.25). Catalysed by tyrosine decarboxylase / aspartate 1-decarboxylase: Hmuk_2995.
Succinate semialdehyde => Succinate. Succinate semialdehyde + NAD+ + H2O <=> Succinate + NADH + H+ (R00713, EC 1.2.1.16). Catalysed by succinate-semialdehyde dehydrogenase / glutarate-semialdehyde dehydrogenase: Hmuk_1328.
Succinate semialdehyde => Succinate. Succinate semialdehyde + NADP+ + H2O <=> Succinate + NADPH + H+ (R00714, EC 1.2.1.16, 1.2.1.79). Catalysed by succinate-semialdehyde dehydrogenase / glutarate-semialdehyde dehydrogenase: Hmuk_1328.
